Organism: Vespula pensylvanica. Proteins placed by automatic annotation (unreviewed entries).

Sub-pathway: pyruvate from L-alanine
Step 1 of 1: alanine transaminase (EC 2.6.1.2). Genes: H0235_000382 (A0A834UFS3)
  L-alanine + 2-oxoglutarate = pyruvate + L-glutamate [RHEA:19453]

Pathway: L-alanine degradation via transaminase pathway (amino-acid degradation) in Vespula pensylvanica.
